Organism: Capsicum annuum
Source: MapMan bin assignment (PLAZA 5.0)

Genes assigned to this bin (1):
- CAN.G774.26

MapMan bin: Chromatin organisation > post-translational histone modification > histone lysine methylation > JmjC group histone demethylase activities > histone demethylase (KDM5)
Identifier: 12.3.3.8.2
Parent bin: Chromatin organisation > post-translational histone modification > histone lysine methylation > JmjC group histone demethylase activities
